Tmem145
Organism: Rattus norvegicus (translated from human by orthology)
Evidence: text mining, prediction, high-throughput screens or automatic expansion of pathway diagrams; not curated as such by hand
Identifier: D3Z9I0

Text-mined or predicted regulation:
- Transcription factors without a cited paper, each regulates transcription of Tmem145: A0A8I5ZMQ8, E2f4, Egr1, Ets1, Foxp1 [PAZAR, DoRothEA confidence D]